D-ribose degradation in Brettanomyces naardenensis

Class: Carbohydrate metabolism. Proteins placed by automatic annotation (unreviewed entries).

Sub-pathway: D-ribose 5-phosphate from beta-D-ribopyranose
Step 2 of 2: ribokinase (EC 2.7.1.15). Genes: RBK1 (BRENAR_LOCUS2367, A0A448YL19)
  D-ribose + ATP = D-ribose 5-phosphate + ADP + H(+) [RHEA:13697]
